A0A8I6AI17
Organism: Rattus norvegicus (translated from human by orthology)
Identifier: A0A8I6AI17

Regulation collected from pathway and interaction resources:
A0A0G2JSI8 regulates transcription of A0A8I6AI17 [HTRIdb; PMID 20610535]
Foxo1 (Forkhead box protein O1) represses transcription of A0A8I6AI17 [TFactS; PMID 16492665]
Foxp3 regulates transcription of A0A8I6AI17 [HTRIdb; PMID 20554955]
Nr1h3 induces transcription of A0A8I6AI17 [ExTRI, GEREDB, NTNU.Curated; PMID 19136075]
Srebf1 (Sterol regulatory element-binding protein 1) induces transcription of A0A8I6AI17 [ExTRI, GEREDB, NTNU.Curated, TFactS; PMID 19136075]